D-alanine biosynthesis in Nitratireductor arenosus

Class: Amino-acid biosynthesis. Proteins placed by automatic annotation (unreviewed entries).

Sub-pathway: D-alanine from L-alanine
Step 1 of 1: alanine racemase (EC 5.1.1.1). Genes: alr (GN330_20480, A0A844QJ96)
  L-alanine = D-alanine [RHEA:20249]
